Organism: Phycicoccus elongatus Lp2. Proteins placed by automatic annotation (unreviewed entries).

Sub-pathway: L-histidine from 5-phospho-alpha-D-ribose 1-diphosphate
Step 1 of 9: ATP phosphoribosyltransferase (EC 2.4.2.17). Genes: hisG (BN10_860003, N0E5D0)
  1-(5-phospho-beta-D-ribosyl)-ATP + diphosphate = 5-phospho-alpha-D-ribose 1-diphosphate + ATP [RHEA:18473]
Step 4 of 9: 1-(5-phosphoribosyl)-5-[(5-phosphoribosylamino)methylideneamino]imidazole-4-carboxamide isomerase (EC 5.3.1.16). Genes: hisA (BN10_1060028, N0DYW2)
  1-(5-phospho-beta-D-ribosyl)-5-[(5-phospho-beta-D-ribosylamino)methylideneamino]imidazole-4-carboxamide = 5-[(5-phospho-1-deoxy-D-ribulos-1-ylimino)methylamino]-1-(5-phospho-beta-D-ribosyl)imidazole-4-carboxamide [RHEA:15469]
Step 5 of 9: imidazole glycerol-phosphate synthase (EC 4.3.2.10). Genes: hisF (BN10_860006, N0E6B6)
  5-[(5-phospho-1-deoxy-D-ribulos-1-ylimino)methylamino]-1-(5-phospho-beta-D-ribosyl)imidazole-4-carboxamide + L-glutamine = D-erythro-1-(imidazol-4-yl)glycerol 3-phosphate + 5-amino-1-(5-phospho-beta-D-ribosyl)imidazole-4-carboxamide + L-glutamate + H(+) [RHEA:24793]
Step 5 of 9: imidazole glycerol-phosphate synthase (EC 4.3.2.10); glutaminase (EC 3.5.1.2). Genes: hisH (BN10_1060029, N0DXM3)
  5-[(5-phospho-1-deoxy-D-ribulos-1-ylimino)methylamino]-1-(5-phospho-beta-D-ribosyl)imidazole-4-carboxamide + L-glutamine = D-erythro-1-(imidazol-4-yl)glycerol 3-phosphate + 5-amino-1-(5-phospho-beta-D-ribosyl)imidazole-4-carboxamide + L-glutamate + H(+) [RHEA:24793]
  L-glutamine + H2O = L-glutamate + NH4(+) [RHEA:15889]
Step 6 of 9: imidazoleglycerol-phosphate dehydratase (EC 4.2.1.19). Genes: hisB (BN10_1060031, N0E0V5)
  D-erythro-1-(imidazol-4-yl)glycerol 3-phosphate = 3-(imidazol-4-yl)-2-oxopropyl phosphate + H2O [RHEA:11040]
Step 7 of 9: histidinol-phosphate transaminase (EC 2.6.1.9). Genes: hisC (BN10_1060032, N0DYZ2)
  L-histidinol phosphate + 2-oxoglutarate = 3-(imidazol-4-yl)-2-oxopropyl phosphate + L-glutamate [RHEA:23744]
Step 8 of 9: histidinol-phosphatase (EC 3.1.3.15). Genes: BN10_1730013 (N0E142)
  L-histidinol phosphate + H2O = L-histidinol + phosphate [RHEA:14465]
Step 9 of 9: histidinol dehydrogenase (EC 1.1.1.23). Genes: hisD (BN10_1060033, N0DYW9)
  L-histidinol + 2 NAD(+) + H2O = L-histidine + 2 NADH + 3 H(+) [RHEA:20641]

Pathway: L-histidine biosynthesis (amino-acid biosynthesis) in Phycicoccus elongatus Lp2.
